Pathway: ABC transporters - Micropruina glycogenica
KEGG pathway mgg02010
Organism: Micropruina glycogenica (Prokaryotes > Bacteria > Actinomycetota > Micropruina)
The steps and any description are KEGG's general ones. This genome's genes are matched to them by orthology.
Class: Environmental Information Processing > Membrane transport

The ATP-binding cassette (ABC) transporters form one of the largest known protein families, and are widespread in bacteria, archaea, and eukaryotes. They couple ATP hydrolysis to active transport of a wide variety of substrates such as ions, sugars, lipids, sterols, peptides, proteins, and drugs. The structure of a prokaryotic ABC transporter usually consists of three components; typically two integral membrane proteins each having six transmembrane segments, two peripheral proteins that bind and hydrolyze ATP, and a periplasmic (or lipoprotein) substrate-binding protein. Many of the genes for the three components form operons as in fact observed in many bacterial and archaeal genomes. On the other hand, in a typical eukaryotic ABC transporter, the membrane spanning protein and the ATP-binding protein are fused, forming a multi-domain protein with the membrane-spanning domain (MSD) and the nucleotide-binding domain (NBD).

## Interactions and regulation (reference wiring, genes placed by orthology)
Sulfate/Thiosulfate is linked to the complex of cysA + cysW + cysU (relation type not given).
Orthophosphate is linked to the complex of pstBA + pstA + pstC + MPLG2_3701 [pstS] (relation type not given).
Lipopolysaccharide is linked to the complex of tagH + MPLG2_0078 [wzm] (relation type not given).
Teichoic acid is linked to the complex of MPLG2_2620 [tagH] + MPLG2_2621 [tagG] (relation type not given).
Lipo-oligosaccharide is linked to the complex of nodI + MPLG2_2893 [nodJ]/MPLG2_2894 [nodJ] (relation type not given).
Thiamine is linked to the complex of fbpC + MPLG2_3463 [thiP] + MPLG2_3462 [thiB] (relation type not given).
Molybdate is linked to the complex of modC + modB + modA (relation type not given).
L-Glutamate is linked to the complex of glnQ + MPLG2_3852 [gluD] + gluC + gluB/MPLG2_2341 [gluB] (relation type not given).
Maltose/Maltodextrin is linked to msmX (relation type not given).
Betaine/Choline/L-Proline is linked to the complex of MPLG2_3283 [opuA] + MPLG2_3281 [opuBD]/MPLG2_3282 [opuBD] + MPLG2_3280 [opuC] (relation type not given).
Galactose oligosaccharide/Cyclomaltodextrin/Maltodextrin is linked to msmX (relation type not given).
L-Valine/L-Leucine/L-Isoleucine is linked to the complex of livF + livG + livM + livH + MPLG2_3192 [livK] (relation type not given).
Melibiose/Raffinose/Isomaltotriose is linked to the complex of msmX + frlM + frlN + frlO (relation type not given).
Mannitol/D-Sorbitol is linked to msmX (relation type not given).
Sucrose/Maltose/alpha,alpha-Trehalose is linked to msmX (relation type not given).
alpha,alpha-Trehalose/Maltose is linked to the complex of sugB + MPLG2_0480 [thuF] + MPLG2_0479 [thuE] (relation type not given).
Glutathione is linked to the complex of MPLG2_2476 [gsiD] + dppB + MPLG2_2478 [gsiB] (relation type not given).
Cellobiose is linked to msmX (relation type not given).
alpha-1,5-L-Arabinobiose/alpha-1,5-L-Arabinotriose/alpha-1,5-L-Arabinotetraose is linked to msmX (relation type not given).
Chitobiose is linked to the complex of MPLG2_0792 [dasC] + MPLG2_0793 [dasB] + MPLG2_0794 [dasA] + msmX (relation type not given).
Coelichelin/Fe-enterobactin is linked to the complex of MPLG2_1323 [desE]/MPLG2_1021 [fagD] + fepD + yusV/fecF + fepG/MPLG2_1325 [fepG] (relation type not given).
D-Glucose/D-Mannose is linked to msmX (relation type not given).
Adenosine/Inosine/Uridine is linked to the complex of MPLG2_2239 [bmpA] + MPLG2_2236 [nupC] + nupO + MPLG2_2237 [nupB] (relation type not given).
AI-2/D-Ribose/D-Xylose is linked to the complex of rbsA/MPLG2_3356 [rbsA] + rbsC/MPLG2_3357 [rbsC] + rbsB/MPLG2_3358 [rbsB] (relation type not given).
Cobalt ion is linked to the complex of cbiQ + cbiM + MPLG2_3530 [cbiO] + cbiN (relation type not given).
Nickel is linked to the complex of cbiQ + cbiM + MPLG2_3530 [cbiO] (relation type not given).
Biotin is linked to the complex of MPLG2_1756 [bioN] + MPLG2_1757 [bioM] + MPLG2_1758 [bioY] (relation type not given).
Biotin is linked to the complex of ecfT/MPLG2_2367 [ecfT] + MPLG2_0287 [ecfA1] + MPLG2_1758 [bioY] + MPLG2_0288 [ecfA2] (relation type not given).

## Genes
MPLG2_2080: Sulfate ABC transporter substrate-binding protein [K23163]
cysU (MPLG2_2079): sulfate/thiosulfate transporter subunit; membrane component of ABC superfamily [K02046]
cysW (MPLG2_2078): sulfate/thiosulfate transporter subunit; membrane component of ABC superfamily [K02047]
cysA (MPLG2_2077): Sulfate/thiosulfate import ATP-binding protein CysA [K02045; EC 7.3.2.3]
modA (MPLG2_2658): Molybdate-binding protein [K02020]
modB (MPLG2_2657): Molybdenum transport system permease protein ModB [K02018]
modC (MPLG2_2656): Molybdenum import ATP-binding protein ModC [K02017; EC 7.3.2.5]
MPLG2_3462: ABC transporter periplasmic binding protein, thiB subfamily [K02064]
MPLG2_3463: Binding-protein-dependent transport systems inner membrane component [K02063]
fbpC (MPLG2_3464): Fe(3+) ions import ATP-binding protein FbpC [K02062; EC 7.6.2.15]
MPLG2_3280: Glycine/betaine ABC transporter [K05845]
MPLG2_3281: Glycine betaine ABC transport system permease protein [K05846]
MPLG2_3282: ABC transporter permease [K05846]
MPLG2_3283: ABC transporter ATP-binding protein [K05847; EC 7.6.2.9]
msmX (MPLG2_3784): multiple sugar-binding transporter ATP-binding protein [K10112; EC 7.5.2.-]
frlO (MPLG2_2636): fructose amino acid-binding lipoprotein [K10117]
frlN (MPLG2_2637): fructose-amino acid permease [K10118]
frlM (MPLG2_2638): fructose-amino acid permease [K10119]
MPLG2_0479: Multiple sugar transport system substrate-binding protein [K10236]
MPLG2_0480: Carbohydrate ABC transporter membrane protein 1, CUT1 family [K10237]
sugB (MPLG2_0481): Trehalose transport system permease protein SugB [K10238]
MPLG2_0794: ABC transporter substrate-binding protein [K17329]
MPLG2_0793: Sugar ABC transporter permease [K17330]
MPLG2_0792: ABC transporter, permease protein [K17331]
MPLG2_2239: Nucleoside-binding protein [K07335]
MPLG2_2237: Nucleoside ABC transporter membrane protein [K23535]
MPLG2_2236: Nucleoside ABC transporter membrane protein [K23536]
nupO (MPLG2_2238): guanosine ABC transporter (ATP-binding protein) [K23537]
rbsB (MPLG2_0751): ribose ABC transporter (ribose-binding lipoprotein) [K10439]
MPLG2_3358: Sugar ABC transporter substrate-binding protein [K10439]
rbsC (MPLG2_0750): ribose ABC transporter (permease) [K10440]
MPLG2_3357: ABC transporter permease [K10440]
MPLG2_3356: Sugar ABC transporter ATP-binding protein [K10441; EC 7.5.2.7]
rbsA (MPLG2_0749): ribose ABC transporter (ATP-binding protein) [K10441; EC 7.5.2.7]
rbsD (MPLG2_0753): D-ribose pyranase [K06726; EC 5.4.99.62]
MPLG2_3701: Phosphate-binding protein PstS [K02040]
pstC (MPLG2_3700): Phosphate transport system permease protein PstC 2 [K02037]
pstA (MPLG2_3699): Phosphate transport system permease protein PstA 1 [K02038]
pstBA (MPLG2_3698): phosphate ABC transporter (ATP-binding protein) [K02036; EC 7.3.2.1]
MPLG2_2341: Glutamate transport system substrate-binding protein [K10005]
gluB (MPLG2_3854): Glutamate-binding protein [K10005]
gluC (MPLG2_3853): Glutamate transport system permease protein GluC [K10006]
MPLG2_3852: putative glutamate transporter permease protein (GluD) [K10007]
glnQ (MPLG2_3855): glutamine ABC transporter (ATP-binding protein) [K10008; EC 7.4.2.1]
MPLG2_3192: Branched-chain amino acid ABC transporter substrate-binding protein [K01999]
livH (MPLG2_3191): Branched-chain amino acid ABC transporter permease protein [K01997]
livM (MPLG2_3190): Branched-chain amino acid ABC transporter permease protein [K01998]
livG (MPLG2_3189): leucine/isoleucine/valine transporter subunit; ATP-binding component of ABC superfamily [K01995]
livF (MPLG2_3188): leucine/isoleucine/valine transporter subunit; ATP-binding component of ABC superfamily [K01996]
MPLG2_2478: ABC transporter substrate-binding protein [K13889]
dppB (MPLG2_2477): Dipeptide/oligopeptide/nickel ABC transporter permease [K13890]
MPLG2_2476: protein of unknown function [K13891]
MPLG2_1323: ABC-type Fe3+-hydroxamate transport system periplasmic component-like protein [K25287]
MPLG2_1021: Iron complex transport system substrate-binding protein [K25286]
fepD (MPLG2_1020): iron-enterobactin transporter subunit; membrane component of ABC superfamily [K23186]
fepD (MPLG2_1326): iron-enterobactin transporter subunit; membrane component of ABC superfamily [K23186]
fepG (MPLG2_1019): iron-enterobactin transporter subunit; membrane component of ABC superfamily [K23187]
MPLG2_1325: Iron complex transport system permease protein [K23187]
yusV (MPLG2_1018): iron(III)-siderophore transporter (ATP binding component) [K23188; EC 7.2.2.17, 7.2.2.-]
fecF (MPLG2_1324): iron-dicitrate ABC transporter (ATP-binding protein) [K23188; EC 7.2.2.17, 7.2.2.-]
cbiN (MPLG2_3528): Cobalt transport protein CbiN [K02009]
cbiM (MPLG2_3527): Cobalt transport protein CbiM [K02007]
cbiQ (MPLG2_3529): Cobalt ABC transporter permease protein [K02008]
MPLG2_3530: putative ABC transporter ATP-binding protein in cobA 5'region [K02006]
MPLG2_1758: BioY family transporter [K03523]
MPLG2_1756: Cobalt transport protein [K16783]
MPLG2_1757: putative enzyme [K16784; EC 7.6.2.-]
MPLG2_2367: conserved membrane protein of unknown function [K16785]
ecfT (MPLG2_0286): Energy-coupling factor transporter transmembrane protein EcfT [K16785]
MPLG2_0287: Cobalt ABC transporter ATP-binding protein [K16786; EC 7.-.-.-]
MPLG2_0288: putative ABC transporter ATP-binding protein MTBMA_c05830 [K16787; EC 7.-.-.-]
MPLG2_0078: Transport permease protein [K09690]
tagH (MPLG2_0077): Teichoic acids export ATP-binding protein TagH [K09691; EC 7.5.2.14]
MPLG2_2621: Transport permease protein [K09692]
MPLG2_2620: Capsular polysaccharide/lipopolysaccharide/teichoic acids ABC transporter ATP-binding subunit [K09693; EC 7.5.2.4]
MPLG2_2893: Transport permease protein [K09694]
MPLG2_2894: Transport permease protein [K09694]
nodI (MPLG2_2895): Nod factor export ATP-binding protein I [K09695]
MPLG2_1278: Cell division protein FtsX [K09811]
ftsE (MPLG2_1279): cell-division signal transducer (ATP-binding protein) [K09812]
MPLG2_2699: conserved membrane protein of unknown function [K18887]
yfiC (MPLG2_2700): putative ABC transporter (ATP-binding protein) [K18888]
MPLG2_2714: Transport ATP-binding protein CydC [K16012]
MPLG2_2711: Thiol reductant ABC exporter, CydD subunit [K16013]

## Compounds on the reference map, across all species
Orthophosphate; L-Glutamate; D-Glucose; Heme; Manganese; Glycine; Zinc cation; L-Alanine; L-Lysine; L-Aspartate; Glutathione; Sulfate; L-Arginine; L-Glutamine; L-Serine; Copper; L-Ornithine; L-Phenylalanine; Urea; Nitrite; Sucrose; sn-Glycerol 3-phosphate; D-Fructose; Oligopeptide; Dipeptide; Choline; Glycerol; Biotin; D-Ribose; L-Leucine; Putrescine; L-Histidine; myo-Inositol; N-Acetyl-D-glucosamine; L-Proline; L-Amino acid; D-Mannose; Cobalt ion; D-Xylose; L-Valine; Cellobiose; L-Threonine; Maltose; Adenosine; Lactose; Nitrate; Taurine; Riboflavin; L-Arabinose; HCO3-; Nickel; Inosine; Uridine; Spermidine; Thiosulfate; Deoxyguanosine; D-Galacturonate; Lipopolysaccharide; Thiamine; Xylitol; Guanosine; Mannitol; L-Isoleucine; 5-Aminolevulinate; Pectate; Cytidine; Carnitine; L-Cystine; Raffinose; Erythritol; Deoxyuridine; Deoxyadenosine; Betaine; D-Sorbitol; D-Methionine; Phospholipid; Deoxycytidine; Choline sulfate; Cyclomaltodextrin; alpha,alpha-Trehalose; Orthophosphoric monoester; Hydroxyproline; Inositol 1-phosphate; 4-Trimethylammoniobutanoate; 4-Amino-5-hydroxymethyl-2-methylpyrimidine; Sodium cation; Cyanate; D-Allose; Phthalate; Xylobiose; Bacitracin; Chitobiose; Nopaline; D-Rhamnose; Xanthosine; Lipoprotein; Maltotriose; Maltodextrin; Oleandomycin; Isomaltotriose; Digalacturonate; 2-Aminoethylphosphonate; Galactose oligosaccharide; Methyl beta-D-galactoside; (E)-4-(Trimethylammonio)but-2-enoate; Octopine; Ciprofloxacin; Melibiose; Deoxyinosine; Vitamin B12; Fe(III)hydroxamate; Fe(III)dicitrate; Fe-enterobactin; Molybdate; Norfloxacin; Capsular polysaccharide; Lipo-oligosaccharide; Teichoic acid; Hemine; Sparfloxacin; Moxifloxacin; Polymyxin B; Colistin sulfate; Fe2+; Fe3+; Alkanesulfonate; Coelichelin; AI-2; Mannopine; Nickel(2+); N-Formyl-4-amino-5-aminomethyl-2-methylpyrimidine; alpha-1,5-L-Arabinobiose; alpha-1,5-L-Arabinotriose; alpha-1,5-L-Arabinotetraose; Aldotetraouronic acid; Tungstate; D-Galactofuranose; S-Methyl-L-cysteine; Maltotetraose
